(S)-3-hydroxy-3-methylglutaryl-CoA degradation in Hydrogenophaga borbori

Class: Metabolic intermediate metabolism. Proteins placed by automatic annotation (unreviewed entries).

Sub-pathway: acetoacetate from (S)-3-hydroxy-3-methylglutaryl-CoA
Step 1 of 1: hydroxymethylglutaryl-CoA lyase (EC 4.1.3.4). Genes: DY262_09195 (A0A372EJQ8)
  (3S)-3-hydroxy-3-methylglutaryl-CoA = acetoacetate + acetyl-CoA [RHEA:24404]
